Organism: Zostera marina
Source: PlantRegMap
Method: promoter scan with the factor's binding motif, no further support

Genes with the motif in their promoter (387):
Zosma105g00110 Zosma105g00120 Zosma106g00100 Zosma106g00540 Zosma107g00400 Zosma10g00430 Zosma10g00740 Zosma10g00750 Zosma10g01220 Zosma10g01480 Zosma10g01490 Zosma112g00320 Zosma112g00330 Zosma113g00430 Zosma113g00570 Zosma114g00810 Zosma116g00410 Zosma116g00420 Zosma116g00740 Zosma117g00450 Zosma117g00870 Zosma118g00090 Zosma118g00550 Zosma11g00330 Zosma11g00660
Zosma120g00730 Zosma121g00190 Zosma121g00400 Zosma121g00480 Zosma121g00490 Zosma122g00820 Zosma123g00130 Zosma123g00200 Zosma123g00310 Zosma124g00200 Zosma125g00130 Zosma125g00520 Zosma125g00620 Zosma127g00100 Zosma12g00450 Zosma12g00460 Zosma132g00120 Zosma132g00340 Zosma132g00390 Zosma135g00250 Zosma135g00260 Zosma135g00310 Zosma137g00090 Zosma137g00100 Zosma137g00460
Zosma138g00220 Zosma13g00140 Zosma13g00230 Zosma13g00360 Zosma13g00770 Zosma141g00340 Zosma142g00070 Zosma142g00310 Zosma146g00350 Zosma146g00620 Zosma146g00630 Zosma148g00050 Zosma148g00250 Zosma14g00370 Zosma14g00430 Zosma14g00440 Zosma14g00970 Zosma14g01190 Zosma14g01530 Zosma14g01610 Zosma152g00030 Zosma153g00350 Zosma155g00460 Zosma156g00140 Zosma156g00150
Zosma158g00350 Zosma159g00040 Zosma15g00280 Zosma160g00310 Zosma161g00460 Zosma166g00030 Zosma168g00040 Zosma16g00540 Zosma16g00820 Zosma16g01760 Zosma170g00540 Zosma171g00060 Zosma171g00070 Zosma171g00170 Zosma172g00410 Zosma175g00290 Zosma176g00190 Zosma177g00320 Zosma179g00360 Zosma17g00950 Zosma17g00970 Zosma182g00430 Zosma185g00290 Zosma186g00140 Zosma188g00100
Zosma189g00210 Zosma189g00230 Zosma189g00530 Zosma189g00540 Zosma18g00150 Zosma18g01120 Zosma192g00540 Zosma193g00130 Zosma195g00010 Zosma196g00260 Zosma198g00020 Zosma198g00040 Zosma198g00260 Zosma199g00160 Zosma199g00170 Zosma19g00520 Zosma19g00780 Zosma1g00500 Zosma1g00670 Zosma1g00680 Zosma1g00950 Zosma1g00990 Zosma1g01100 Zosma1g02690 Zosma1g03140
Zosma1g03470 Zosma1g03480 Zosma201g00200 Zosma203g00230 Zosma205g00050 Zosma205g00060 Zosma206g00190 Zosma208g00110 Zosma209g00250 Zosma20g00490 Zosma20g00570 Zosma20g00890 Zosma20g01270 Zosma20g01290 Zosma210g00030 Zosma211g00110 Zosma218g00120 Zosma2195g00010 Zosma21g00160 Zosma21g00170 Zosma21g00320 Zosma21g01120 Zosma220g00140 Zosma223g00120 Zosma22g00010
Zosma22g00660 Zosma22g01210 Zosma22g01240 Zosma22g01310 Zosma230g00070 Zosma230g00220 Zosma234g00010 Zosma234g00030 Zosma23g00180 Zosma23g00660 Zosma23g00690 Zosma23g01020 Zosma23g01475 Zosma240g00030 Zosma249g00100 Zosma249g00130 Zosma24g00810 Zosma251g00130 Zosma252g00020 Zosma257g00040 Zosma257g00070 Zosma258g00270 Zosma258g00280 Zosma259g00260 Zosma25g00300
Zosma25g00690 Zosma25g00790 Zosma25g01060 Zosma25g01240 Zosma25g01650 Zosma263g00020 Zosma264g00250 Zosma26g00960 Zosma26g01000 Zosma26g01100 Zosma26g01160 Zosma26g01210 Zosma26g01300 Zosma270g00130 Zosma278g00090 Zosma27g00200 Zosma281g00060 Zosma283g00150 Zosma287g00180 Zosma288g00060 Zosma288g00070 Zosma28g00660 Zosma292g00010 Zosma292g00070 Zosma293g00060
Zosma294g00200 Zosma294g00220 Zosma297g00050 Zosma29g00050 Zosma29g00580 Zosma29g01430 Zosma2g00420 Zosma2g01600 Zosma2g01620 Zosma2g01780 Zosma2g02070 Zosma2g02480 Zosma2g02880 Zosma2g02890 Zosma2g03280 Zosma2g03290 Zosma2g03490 Zosma300g00020 Zosma306g00190 Zosma30g00090 Zosma30g00140 Zosma30g00440 Zosma30g01110 Zosma314g00040 Zosma317g00090
Zosma32g00100 Zosma32g00110 Zosma32g00340 Zosma331g00060 Zosma334g00060 Zosma33g00090 Zosma33g00350 Zosma33g00360 Zosma33g00800 Zosma33g01120 Zosma33g01290 Zosma340g00040 Zosma34g00140 Zosma34g00150 Zosma350g00170 Zosma355g00010 Zosma35g00500 Zosma37g01030 Zosma381g00050 Zosma381g00070 Zosma388g00140 Zosma389g00110 Zosma38g00250 Zosma38g00480 Zosma38g00920
Zosma38g00960 Zosma38g01280 Zosma395g00010 Zosma397g00130 Zosma3g01920 Zosma401g00170 Zosma409g00100 Zosma40g00730 Zosma41g00030 Zosma428g00010 Zosma42g00100 Zosma42g00650 Zosma43g00020 Zosma43g00650 Zosma43g00660 Zosma44g00200 Zosma44g00220 Zosma44g00300 Zosma44g00470 Zosma44g00480 Zosma44g01510 Zosma44g01610 Zosma450g00100 Zosma452g00140 Zosma45g00280
Zosma46g00300 Zosma474g00160 Zosma47g00240 Zosma47g00280 Zosma49g00280 Zosma49g00650 Zosma4g00190 Zosma4g00510 Zosma4g00640 Zosma4g01140 Zosma4g01790 Zosma4g01910 Zosma50g00210 Zosma50g00720 Zosma50g00960 Zosma52g00180 Zosma52g00260 Zosma52g01220 Zosma537g00060 Zosma53g00290 Zosma53g00830 Zosma542g00020 Zosma545g00060 Zosma54g00290 Zosma54g00580
Zosma54g00670 Zosma54g00750 Zosma54g01190 Zosma55g00090 Zosma56g00480 Zosma56g00920 Zosma56g01470 Zosma57g00030 Zosma57g00370 Zosma57g00710 Zosma58g00220 Zosma5g00230 Zosma5g01120 Zosma5g01400 Zosma5g02270 Zosma5g02530 Zosma5g02540 Zosma5g02700 Zosma6044g00020 Zosma628g00040 Zosma62g00400 Zosma6319g00010 Zosma63g00130 Zosma643g00050 Zosma64g00920
Zosma66g00360 Zosma678g00030 Zosma67g00130 Zosma67g00700 Zosma68g00010 Zosma68g00280 Zosma68g00340 Zosma69g00310 Zosma6g00090 Zosma6g00320 Zosma6g00850 Zosma70g00250 Zosma71g00430 Zosma722g00010 Zosma72g00230 Zosma72g00730 Zosma73g00050 Zosma73g00290 Zosma74g00200 Zosma74g00330 Zosma74g01240 Zosma75g00130 Zosma75g00580 Zosma76g00370 Zosma76g00740
Zosma78g00620 Zosma79g00520 Zosma7g00250 Zosma7g00260 Zosma7g00300 Zosma7g00530 Zosma7g01030 Zosma7g01080 Zosma7g01730 Zosma81g00170 Zosma81g00220 Zosma82g00130 Zosma82g00740 Zosma84g00350 Zosma85g01220 Zosma86g00240 Zosma87g00260 Zosma88g00200 Zosma88g00760 Zosma89g00310 Zosma8g00070 Zosma8g00230 Zosma8g00860 Zosma8g01890 Zosma91g00490
Zosma93g00410 Zosma93g00540 Zosma93g00680 Zosma93g00690 Zosma95g00230 Zosma95g00540 Zosma96g00230 Zosma96g00380 Zosma96g00790 Zosma97g00480 Zosma99g00920 Zosma9g01700

Regulon: Zosma9g00620 targets
